Organism: Streptomyces clavuligerus. Proteins placed by automatic annotation (unreviewed entries).

Sub-pathway: (S)-dihydroorotate from bicarbonate
Step 1 of 3: carbamoyl-phosphate synthase (glutamine-hydrolyzing) (EC 6.3.5.5); glutaminase (EC 3.5.1.2). Genes: carA (SCLAV_0713, B5GX02)
  hydrogencarbonate + L-glutamine + 2 ATP + H2O = carbamoyl phosphate + L-glutamate + 2 ADP + phosphate + 2 H(+) [RHEA:18633]
  L-glutamine + H2O = L-glutamate + NH4(+) [RHEA:15889]
Step 1 of 3: carbamoyl-phosphate synthase (glutamine-hydrolyzing) (EC 6.3.5.5); carbamoyl-phosphate synthase (ammonia) (EC 6.3.4.16). Genes: carB (SCLAV_0712, B5GX03)
  hydrogencarbonate + L-glutamine + 2 ATP + H2O = carbamoyl phosphate + L-glutamate + 2 ADP + phosphate + 2 H(+) [RHEA:18633]
  hydrogencarbonate + NH4(+) + 2 ATP = carbamoyl phosphate + 2 ADP + phosphate + 2 H(+) [RHEA:18029]
Step 2 of 3: aspartate carbamoyltransferase (EC 2.1.3.2). Genes: pyrB (SCLAV_0716, B5GX00)
  carbamoyl phosphate + L-aspartate = N-carbamoyl-L-aspartate + phosphate + H(+) [RHEA:20013]
Step 3 of 3: dihydroorotase (EC 3.5.2.3). Genes: pyrC (SCLAV_0715, E2PV44)
  (S)-dihydroorotate + H2O = N-carbamoyl-L-aspartate + H(+) [RHEA:24296]

Sub-pathway: orotate from (S)-dihydroorotate (quinone route)
Step 1 of 1: dihydroorotate dehydrogenase (quinone) (EC 1.3.5.2). Genes: SCLAV_0711 (E2PV40)
  (S)-dihydroorotate + a quinone = orotate + a quinol [RHEA:30187]

Sub-pathway: UMP from orotate
Step 1 of 2: orotate phosphoribosyltransferase (EC 2.4.2.10). Genes: pyrE (SCLAV_2649, E2PUE2)
  orotidine 5'-phosphate + diphosphate = orotate + 5-phospho-alpha-D-ribose 1-diphosphate [RHEA:10380]
Step 2 of 2: orotidine-5'-phosphate decarboxylase (EC 4.1.1.23). Genes: pyrF (SCLAV_0710, B5GX05)
  orotidine 5'-phosphate + H(+) = UMP + CO2 [RHEA:11596]

Pathway: UMP biosynthesis via de novo pathway (pyrimidine metabolism) in Streptomyces clavuligerus.
